Organism: Erythrobacter litoralis HTCC2594, genome GCF_000013005.1 (Alphaproteobacteria); 7 of 8 orthologous groups of one pathway present.

- CysN, Sulfate adenylyltransferase large subunit (COG2895; EC 2.7.7.4): EL2594_RS13455 (WP_011415648.1, 647 aa)
  sulfate + ATP + H(+) = adenosine 5'-phosphosulfate + diphosphate
- CysC, Adenylylsulfate kinase (COG0529; EC 2.7.1.25): EL2594_RS13455 (WP_011415648.1, 647 aa)
  adenosine 5'-phosphosulfate + ATP = 3'-phosphoadenylyl sulfate + ADP + H(+)
- CysH, Phosphoadenylyl sulfate (PAPS) reductase (COG0175; EC 1.8.4.8): EL2594_RS01850 (WP_011413342.1, 261 aa), EL2594_RS13460 (WP_267878793.1, 339 aa)
  [thioredoxin]-disulfide + sulfite + adenosine 3',5'-bisphosphate + 2 H(+) = [thioredoxin]-dithiol + 3'-phosphoadenylyl sulfate
- CysJ, Sulfite reductase alpha subunit (flavoprotein) (COG0369; EC 1.8.1.2): EL2594_RS00095 (WP_011412990.1, 1070 aa)
  hydrogen sulfide + 3 NADP(+) + 3 H2O = sulfite + 3 NADPH + 4 H(+)
- CysI, Sulfite reductase beta subunit (hemoprotein) (COG0155; EC 1.8.1.2): EL2594_RS01860 (WP_011413344.1, 544 aa)
  hydrogen sulfide + 3 NADP(+) + 3 H2O = sulfite + 3 NADPH + 4 H(+)
- CysE, Serine acetyltransferase (COG1045; EC 2.3.1.30): EL2594_RS08745 (WP_011414689.1, 235 aa)
  L-serine + acetyl-CoA = O-acetyl-L-serine + CoA
- CysK, Cysteine synthase (COG0031; EC 2.5.1.47): EL2594_RS01715 (WP_011413314.1, 337 aa), EL2594_RS05840 (WP_011414108.1, 306 aa)
  O-acetyl-L-serine + hydrogen sulfide = L-cysteine + acetate
Not found in this genome: MET3 (COG2046)

Pathway or system: Cysteine biosynthesis.
